A KEGG organism pathway
Organism: Cellulomonas fimi (Prokaryotes > Bacteria > Actinomycetota > Cellulomonas)
The steps and any description are KEGG's general ones. This genome's genes are matched to them by orthology.

Reactions
L-Glutamate => gamma-L-Glutamyl-L-cysteine. ATP + L-Glutamate + L-Cysteine <=> ADP + Orthophosphate + gamma-L-Glutamyl-L-cysteine (R00894, EC 6.3.2.2). Catalysed by glutamate---cysteine ligase / carboxylate-amine ligase: Celf_1067, Celf_2095, Celf_3780.
5-Oxoproline => L-Glutamate. ATP + 5-Oxoproline + 2 H2O <=> ADP + Orthophosphate + L-Glutamate (R00251, EC 3.5.2.9). Catalysed by 5-oxoprolinase (ATP-hydrolysing) subunit A: Celf_0845.
Glutathione => Cys-Gly + L-Glutamate. Glutathione + H2O <=> Cys-Gly + L-Glutamate (R00494, EC 3.4.19.13). Catalysed by gamma-glutamyltranspeptidase / glutathione hydrolase: Celf_3282.
Cys-Gly => Glycine + L-Cysteine. Cys-Gly + H2O <=> L-Cysteine + Glycine (R00899, EC 3.4.11.1, 3.4.11.2). Catalysed by leucyl aminopeptidase: Celf_2208, Celf_2884; aminopeptidase N: Celf_1399.
Glutathione + L-Amino acid => (5-L-Glutamyl)-L-amino acid + Cys-Gly. Glutathione + L-Amino acid <=> Cys-Gly + (5-L-Glutamyl)-L-amino acid (R01262, EC 2.3.2.2). Catalysed by gamma-glutamyltranspeptidase / glutathione hydrolase: Celf_3282.
R-S-Glutathione => R-S-Cysteinylglycine + L-Glutamate. R-S-Glutathione + H2O <=> R-S-Cysteinylglycine + L-Glutamate (R03916, EC 2.3.2.2). Catalysed by gamma-glutamyltranspeptidase / glutathione hydrolase: Celf_3282.
R-S-Cysteinylglycine => S-Substituted L-cysteine + Glycine. R-S-Cysteinylglycine + H2O <=> S-Substituted L-cysteine + Glycine (R04951, EC 3.4.11.1, 3.4.11.2). Catalysed by leucyl aminopeptidase: Celf_2208, Celf_2884; aminopeptidase N: Celf_1399.
NADP+ => NADPH. Isocitrate + NADP+ <=> 2-Oxoglutarate + CO2 + NADPH + H+ (R00267, EC 1.1.1.42). Catalysed by isocitrate dehydrogenase: Celf_1122.
NADP+ => NADPH. 6-Phospho-D-gluconate + NADP+ <=> D-Ribulose 5-phosphate + CO2 + NADPH + H+ (R01528, EC 1.1.1.44). Catalysed by 6-phosphogluconate dehydrogenase: Celf_0003, Celf_2122.
NADP+ => NADPH. beta-D-Glucose 6-phosphate + NADP+ <=> D-Glucono-1,5-lactone 6-phosphate + NADPH + H+ (R02736, EC 1.1.1.363, 1.1.1.49). Catalysed by glucose-6-phosphate 1-dehydrogenase: Celf_1871, Celf_3526.

This pathway is Glutathione metabolism - Cellulomonas fimi.
KEGG pathway cfi00480
Class: Metabolism > Metabolism of other amino acids
